A KEGG organism pathway
Organism: Pseudooceanicola antarcticus S2H3
Derived from the reference map by orthology, which does not show that the pathway is active here.
Only part of this genome's gene assignments is listed here.

## Reactions
  Pyruvate => (S)-2-Acetolactate. (S)-2-Acetolactate + CO2 <=> 2 Pyruvate (R00226, EC 2.2.1.6). Catalysed by acetolactate synthase I/III small subunit: ilvN (PspS2H3_19670).
  2-Oxobutanoate => (S)-2-Aceto-2-hydroxybutanoate. Pyruvate + 2-Oxobutanoate <=> (S)-2-Aceto-2-hydroxybutanoate + CO2 (R08648, EC 2.2.1.6). Catalysed by acetolactate synthase I/III small subunit: ilvN.

Name of this pathway: Valine, leucine and isoleucine biosynthesis - Pseudooceanicola antarcticus S2H3
KEGG pathway panf00290
Class: Metabolism > Amino acid metabolism

## Modules complete in this genome
  Isoleucine biosynthesis, threonine => 2-oxobutanoate => isoleucine (M00570)
